L-methionine biosynthesis via salvage pathway in Qipengyuania oceanensis

Class: Amino-acid biosynthesis. Proteins placed by automatic annotation (unreviewed entries).

Sub-pathway: S-methyl-5-thio-alpha-D-ribose 1-phosphate from S-methyl-5'-thioadenosine (phosphorylase route)
Step 1 of 1: S-methyl-5'-thioadenosine phosphorylase (EC 2.4.2.28). Genes: mtnP (GRI48_09990, A0A844YGS8)
  S-methyl-5'-thioadenosine + phosphate = 5-(methylsulfanyl)-alpha-D-ribose 1-phosphate + adenine [RHEA:11852]
